Chorismate biosynthesis in Buchnera aphidicola (Anoecia oenotherae)

Class: Metabolic intermediate biosynthesis. Proteins placed by automatic annotation (unreviewed entries).

Sub-pathway: chorismate from D-erythrose 4-phosphate and phosphoenolpyruvate
Step 1 of 7: 3-deoxy-7-phosphoheptulonate synthase (EC 2.5.1.54). Genes: D9V65_00515 (A0A4D6XXM6)
  D-erythrose 4-phosphate + phosphoenolpyruvate + H2O = 7-phospho-2-dehydro-3-deoxy-D-arabino-heptonate + phosphate [RHEA:14717]
Step 2 of 7: 3-dehydroquinate synthase (EC 4.2.3.4). Genes: aroB (D9V65_02185, A0A4D6Y529)
  7-phospho-2-dehydro-3-deoxy-D-arabino-heptonate = 3-dehydroquinate + phosphate [RHEA:21968]
Step 3 of 7: 3-dehydroquinate dehydratase (EC 4.2.1.10). Genes: aroQ (D9V65_01615, A0A4D6XRI6)
  3-dehydroquinate = 3-dehydroshikimate + H2O [RHEA:21096]
Step 5 of 7: shikimate kinase (EC 2.7.1.71). Genes: aroK (D9V65_02190, A0A4D6XRQ3)
  shikimate + ATP = 3-phosphoshikimate + ADP + H(+) [RHEA:13121]
Step 6 of 7: 3-phosphoshikimate 1-carboxyvinyltransferase (EC 2.5.1.19). Genes: aroA (D9V65_01255, A0A4D6XV50)
  3-phosphoshikimate + phosphoenolpyruvate = 5-O-(1-carboxyvinyl)-3-phosphoshikimate + phosphate [RHEA:21256]
Step 7 of 7: chorismate synthase (EC 4.2.3.5). Genes: aroC (D9V65_00415, A0A4D6XR47)
  5-O-(1-carboxyvinyl)-3-phosphoshikimate = chorismate + phosphate [RHEA:21020]
